Pyrimidine biosynthesis in Labrys KNU-23

Genome GCF_008330945.1 (Alphaproteobacteria); 9 of 10 orthologous groups present.

- PyrB, Asparta (COG0540; Hte carbamoyltransferase, catalytic subunit): FZC33_RS10300 (WP_149250952.1, 315 aa)
- AllB, Dihydroorotase (COG0044; EC 3.5.2.3): FZC33_RS10305 (WP_246683769.1, 437 aa), FZC33_RS14395 (WP_149251680.1, 441 aa), FZC33_RS29705 (WP_149254421.1, 484 aa)
- PyrD, Dihydroorotate dehydrogenase (COG0167; EC 1.3.5.2): FZC33_RS25955 (WP_149253746.1, 334 aa), FZC33_RS29570 (WP_149254395.1, 439 aa)
- PyrE, Orotate phosphoribosyltransferase (COG0461; EC 2.4.2.10): FZC33_RS31210 (WP_149254691.1, 196 aa)
- PyrF, Orotidine-5'-phosphate decarboxylase (COG0284; EC 4.1.1.23): FZC33_RS25115 (WP_246683656.1, 230 aa)
- Adk, Adenylate kinase (COG0563; EC 2.7.4.3): FZC33_RS12475 (WP_149251335.1, 179 aa), FZC33_RS17215 (WP_149252172.1, 180 aa), FZC33_RS31460 (WP_149254725.1, 196 aa)
- PyrH, Uridylate kinase (COG0528; EC 2.7.4.22): FZC33_RS11115 (WP_068296050.1, 238 aa)
- Ndk, Nucleoside diphosphate kinase (COG0105; EC 2.7.4.6): FZC33_RS30505 (WP_149254567.1, 140 aa)
- PyrG, CTP synthase (UTP-ammonia lyase) (COG0504; EC 6.3.4.2): FZC33_RS33145 (WP_149255012.1, 542 aa)
Not found in this genome: PyrC (COG0418)
